Reactions with no subsystem in Saccharomyces cerevisiae S288C (part 8 of 21)
Subsystem of ecYeastGEM_batch (ecModels, model), a genome-scale metabolic model of Saccharomyces cerevisiae S288C. It holds 4361 reactions and 1138 genes.

1654. diglyceride (1-16:1, 2-16:1) transport, mitochondrial membrane-cytoplasm (reversible)
   diglyceride (1-16:1, 2-16:1) [cytoplasm] -> diglyceride (1-16:1, 2-16:1) [mitochondrial membrane]

1655. diglyceride (1-16:1, 2-16:1) transport, mitochondrial membrane-cytoplasm
   diglyceride (1-16:1, 2-16:1) [mitochondrial membrane] -> diglyceride (1-16:1, 2-16:1) [cytoplasm]

1656. inositolphosphotransferase (PI (1-18:0, 2-16:1) MIPC-A (C24)) (No1)
   mannosylinositol phosphorylceramide A (C24) [Golgi] + 1-phosphatidyl-1D-myo-inositol (1-18:0, 2-16:1) [Golgi membrane] + 2.8144e-07 prot_P38954 [cytoplasm] -> inositol phosphomannosylinositol phosphoceramide A (C24) [Golgi] + diglyceride (1-18:0, 2-16:1) [Golgi membrane]
   Genes: IPT1

1657. diglyceride (1-18:0, 2-16:1) transport, ER membrane-Golgi membrane (reversible)
   diglyceride (1-18:0, 2-16:1) [Golgi membrane] -> diglyceride (1-18:0, 2-16:1) [endoplasmic reticulum membrane]

1658. diglyceride (1-18:0, 2-16:1) transport, ER membrane-Golgi membrane
   diglyceride (1-18:0, 2-16:1) [endoplasmic reticulum membrane] -> diglyceride (1-18:0, 2-16:1) [Golgi membrane]

1659. diglyceride (1-18:0, 2-16:1) [endoplasmic reticulum membrane] SLIME rxn
   diglyceride (1-18:0, 2-16:1) [endoplasmic reticulum membrane] -> 0.59496 diglyceride backbone [endoplasmic reticulum membrane] + 0.254413 C16:1 chain [cytoplasm] + 0.284483 C18:0 chain [cytoplasm]
   Note: NOTES: pseudo-reaction part of the SLIMEr formalism (PR #112); units in mg/gDWh

1660. diglyceride (1-18:0, 2-16:1) transport, cytoplasm-ER membrane (reversible)
   diglyceride (1-18:0, 2-16:1) [endoplasmic reticulum membrane] -> diglyceride (1-18:0, 2-16:1) [cytoplasm]

1661. diglyceride (1-18:0, 2-16:1) transport, cytoplasm-ER membrane
   diglyceride (1-18:0, 2-16:1) [cytoplasm] -> diglyceride (1-18:0, 2-16:1) [endoplasmic reticulum membrane]

1662. diglyceride (1-18:0, 2-16:1) transport, cytoplasm-lipid particle
   diglyceride (1-18:0, 2-16:1) [cytoplasm] -> diglyceride (1-18:0, 2-16:1) [lipid particle]

1663. diglyceride (1-18:0, 2-16:1) transport, cytoplasm-lipid particle (reversible)
   diglyceride (1-18:0, 2-16:1) [lipid particle] -> diglyceride (1-18:0, 2-16:1) [cytoplasm]

1664. diglyceride (1-18:0, 2-16:1) transport, nucleus-cytoplasm (reversible)
   diglyceride (1-18:0, 2-16:1) [cytoplasm] -> diglyceride (1-18:0, 2-16:1) [nucleus]

1665. diglyceride (1-18:0, 2-16:1) transport, nucleus-cytoplasm
   diglyceride (1-18:0, 2-16:1) [nucleus] -> diglyceride (1-18:0, 2-16:1) [cytoplasm]

1666. diglyceride (1-18:0, 2-16:1) transport, mitochondrial membrane-cytoplasm (reversible)
   diglyceride (1-18:0, 2-16:1) [cytoplasm] -> diglyceride (1-18:0, 2-16:1) [mitochondrial membrane]

1667. diglyceride (1-18:0, 2-16:1) transport, mitochondrial membrane-cytoplasm
   diglyceride (1-18:0, 2-16:1) [mitochondrial membrane] -> diglyceride (1-18:0, 2-16:1) [cytoplasm]

1668. inositolphosphotransferase (PI (1-18:1, 2-16:1) MIPC-A (C24)) (No1)
   mannosylinositol phosphorylceramide A (C24) [Golgi] + 1-phosphatidyl-1D-myo-inositol (1-18:1, 2-16:1) [Golgi membrane] + 2.8144e-07 prot_P38954 [cytoplasm] -> inositol phosphomannosylinositol phosphoceramide A (C24) [Golgi] + diglyceride (1-18:1, 2-16:1) [Golgi membrane]
   Genes: IPT1

1669. diglyceride (1-18:1, 2-16:1) transport, ER membrane-Golgi membrane (reversible)
   diglyceride (1-18:1, 2-16:1) [Golgi membrane] -> diglyceride (1-18:1, 2-16:1) [endoplasmic reticulum membrane]

1670. diglyceride (1-18:1, 2-16:1) transport, ER membrane-Golgi membrane
   diglyceride (1-18:1, 2-16:1) [endoplasmic reticulum membrane] -> diglyceride (1-18:1, 2-16:1) [Golgi membrane]

1671. diglyceride (1-18:1, 2-16:1) [endoplasmic reticulum membrane] SLIME rxn
   diglyceride (1-18:1, 2-16:1) [endoplasmic reticulum membrane] -> 0.592944 diglyceride backbone [endoplasmic reticulum membrane] + 0.254413 C16:1 chain [cytoplasm] + 0.282467 C18:1 chain [cytoplasm]
   Note: NOTES: pseudo-reaction part of the SLIMEr formalism (PR #112); units in mg/gDWh

1672. diglyceride (1-18:1, 2-16:1) transport, cytoplasm-ER membrane (reversible)
   diglyceride (1-18:1, 2-16:1) [endoplasmic reticulum membrane] -> diglyceride (1-18:1, 2-16:1) [cytoplasm]

1673. diglyceride (1-18:1, 2-16:1) transport, cytoplasm-ER membrane
   diglyceride (1-18:1, 2-16:1) [cytoplasm] -> diglyceride (1-18:1, 2-16:1) [endoplasmic reticulum membrane]

1674. diglyceride (1-18:1, 2-16:1) transport, cytoplasm-lipid particle
   diglyceride (1-18:1, 2-16:1) [cytoplasm] -> diglyceride (1-18:1, 2-16:1) [lipid particle]

1675. diglyceride (1-18:1, 2-16:1) transport, cytoplasm-lipid particle (reversible)
   diglyceride (1-18:1, 2-16:1) [lipid particle] -> diglyceride (1-18:1, 2-16:1) [cytoplasm]

1676. diglyceride (1-18:1, 2-16:1) transport, nucleus-cytoplasm (reversible)
   diglyceride (1-18:1, 2-16:1) [cytoplasm] -> diglyceride (1-18:1, 2-16:1) [nucleus]

1677. diglyceride (1-18:1, 2-16:1) transport, nucleus-cytoplasm
   diglyceride (1-18:1, 2-16:1) [nucleus] -> diglyceride (1-18:1, 2-16:1) [cytoplasm]

1678. diglyceride (1-18:1, 2-16:1) transport, mitochondrial membrane-cytoplasm (reversible)
   diglyceride (1-18:1, 2-16:1) [cytoplasm] -> diglyceride (1-18:1, 2-16:1) [mitochondrial membrane]

1679. diglyceride (1-18:1, 2-16:1) transport, mitochondrial membrane-cytoplasm
   diglyceride (1-18:1, 2-16:1) [mitochondrial membrane] -> diglyceride (1-18:1, 2-16:1) [cytoplasm]

1680. inositolphosphotransferase (PI (1-16:0, 2-18:1) MIPC-A (C24)) (No1)
   mannosylinositol phosphorylceramide A (C24) [Golgi] + 1-phosphatidyl-1D-myo-inositol (1-16:0, 2-18:1) [Golgi membrane] + 2.8144e-07 prot_P38954 [cytoplasm] -> inositol phosphomannosylinositol phosphoceramide A (C24) [Golgi] + diglyceride (1-16:0, 2-18:1) [Golgi membrane]
   Genes: IPT1

1681. diglyceride (1-16:0, 2-18:1) transport, ER membrane-Golgi membrane (reversible)
   diglyceride (1-16:0, 2-18:1) [Golgi membrane] -> diglyceride (1-16:0, 2-18:1) [endoplasmic reticulum membrane]

1682. diglyceride (1-16:0, 2-18:1) transport, ER membrane-Golgi membrane
   diglyceride (1-16:0, 2-18:1) [endoplasmic reticulum membrane] -> diglyceride (1-16:0, 2-18:1) [Golgi membrane]

1683. diglyceride (1-16:0, 2-18:1) [endoplasmic reticulum membrane] SLIME rxn
   diglyceride (1-16:0, 2-18:1) [endoplasmic reticulum membrane] -> 0.59496 diglyceride backbone [endoplasmic reticulum membrane] + 0.256429 C16:0 chain [cytoplasm] + 0.282467 C18:1 chain [cytoplasm]
   Note: NOTES: pseudo-reaction part of the SLIMEr formalism (PR #112); units in mg/gDWh

1684. diglyceride (1-16:0, 2-18:1) transport, cytoplasm-ER membrane (reversible)
   diglyceride (1-16:0, 2-18:1) [endoplasmic reticulum membrane] -> diglyceride (1-16:0, 2-18:1) [cytoplasm]

1685. diglyceride (1-16:0, 2-18:1) transport, cytoplasm-ER membrane
   diglyceride (1-16:0, 2-18:1) [cytoplasm] -> diglyceride (1-16:0, 2-18:1) [endoplasmic reticulum membrane]

1686. diglyceride (1-16:0, 2-18:1) transport, cytoplasm-lipid particle
   diglyceride (1-16:0, 2-18:1) [cytoplasm] -> diglyceride (1-16:0, 2-18:1) [lipid particle]

1687. diglyceride (1-16:0, 2-18:1) transport, cytoplasm-lipid particle (reversible)
   diglyceride (1-16:0, 2-18:1) [lipid particle] -> diglyceride (1-16:0, 2-18:1) [cytoplasm]

1688. diglyceride (1-16:0, 2-18:1) transport, nucleus-cytoplasm (reversible)
   diglyceride (1-16:0, 2-18:1) [cytoplasm] -> diglyceride (1-16:0, 2-18:1) [nucleus]

1689. diglyceride (1-16:0, 2-18:1) transport, nucleus-cytoplasm
   diglyceride (1-16:0, 2-18:1) [nucleus] -> diglyceride (1-16:0, 2-18:1) [cytoplasm]

1690. diglyceride (1-16:0, 2-18:1) transport, mitochondrial membrane-cytoplasm (reversible)
   diglyceride (1-16:0, 2-18:1) [cytoplasm] -> diglyceride (1-16:0, 2-18:1) [mitochondrial membrane]

1691. diglyceride (1-16:0, 2-18:1) transport, mitochondrial membrane-cytoplasm
   diglyceride (1-16:0, 2-18:1) [mitochondrial membrane] -> diglyceride (1-16:0, 2-18:1) [cytoplasm]

1692. inositolphosphotransferase (PI (1-16:1, 2-18:1) MIPC-A (C24)) (No1)
   mannosylinositol phosphorylceramide A (C24) [Golgi] + 1-phosphatidyl-1D-myo-inositol (1-16:1, 2-18:1) [Golgi membrane] + 2.8144e-07 prot_P38954 [cytoplasm] -> inositol phosphomannosylinositol phosphoceramide A (C24) [Golgi] + diglyceride (1-16:1, 2-18:1) [Golgi membrane]
   Genes: IPT1

1693. diglyceride (1-16:1, 2-18:1) transport, ER membrane-Golgi membrane (reversible)
   diglyceride (1-16:1, 2-18:1) [Golgi membrane] -> diglyceride (1-16:1, 2-18:1) [endoplasmic reticulum membrane]

1694. diglyceride (1-16:1, 2-18:1) transport, ER membrane-Golgi membrane
   diglyceride (1-16:1, 2-18:1) [endoplasmic reticulum membrane] -> diglyceride (1-16:1, 2-18:1) [Golgi membrane]

1695. diglyceride (1-16:1, 2-18:1) [endoplasmic reticulum membrane] SLIME rxn
   diglyceride (1-16:1, 2-18:1) [endoplasmic reticulum membrane] -> 0.592944 diglyceride backbone [endoplasmic reticulum membrane] + 0.254413 C16:1 chain [cytoplasm] + 0.282467 C18:1 chain [cytoplasm]
   Note: NOTES: pseudo-reaction part of the SLIMEr formalism (PR #112); units in mg/gDWh

1696. diglyceride (1-16:1, 2-18:1) transport, cytoplasm-ER membrane (reversible)
   diglyceride (1-16:1, 2-18:1) [endoplasmic reticulum membrane] -> diglyceride (1-16:1, 2-18:1) [cytoplasm]

1697. diglyceride (1-16:1, 2-18:1) transport, cytoplasm-ER membrane
   diglyceride (1-16:1, 2-18:1) [cytoplasm] -> diglyceride (1-16:1, 2-18:1) [endoplasmic reticulum membrane]

1698. diglyceride (1-16:1, 2-18:1) transport, cytoplasm-lipid particle
   diglyceride (1-16:1, 2-18:1) [cytoplasm] -> diglyceride (1-16:1, 2-18:1) [lipid particle]

1699. diglyceride (1-16:1, 2-18:1) transport, cytoplasm-lipid particle (reversible)
   diglyceride (1-16:1, 2-18:1) [lipid particle] -> diglyceride (1-16:1, 2-18:1) [cytoplasm]

1700. diglyceride (1-16:1, 2-18:1) transport, nucleus-cytoplasm (reversible)
   diglyceride (1-16:1, 2-18:1) [cytoplasm] -> diglyceride (1-16:1, 2-18:1) [nucleus]

1701. diglyceride (1-16:1, 2-18:1) transport, nucleus-cytoplasm
   diglyceride (1-16:1, 2-18:1) [nucleus] -> diglyceride (1-16:1, 2-18:1) [cytoplasm]

1702. diglyceride (1-16:1, 2-18:1) transport, mitochondrial membrane-cytoplasm (reversible)
   diglyceride (1-16:1, 2-18:1) [cytoplasm] -> diglyceride (1-16:1, 2-18:1) [mitochondrial membrane]

1703. diglyceride (1-16:1, 2-18:1) transport, mitochondrial membrane-cytoplasm
   diglyceride (1-16:1, 2-18:1) [mitochondrial membrane] -> diglyceride (1-16:1, 2-18:1) [cytoplasm]

1704. inositolphosphotransferase (PI (1-18:0, 2-18:1) MIPC-A (C24)) (No1)
   mannosylinositol phosphorylceramide A (C24) [Golgi] + 1-phosphatidyl-1D-myo-inositol (1-18:0, 2-18:1) [Golgi membrane] + 2.8144e-07 prot_P38954 [cytoplasm] -> inositol phosphomannosylinositol phosphoceramide A (C24) [Golgi] + diglyceride (1-18:0, 2-18:1) [Golgi membrane]
   Genes: IPT1

1705. diglyceride (1-18:0, 2-18:1) transport, ER membrane-Golgi membrane (reversible)
   diglyceride (1-18:0, 2-18:1) [Golgi membrane] -> diglyceride (1-18:0, 2-18:1) [endoplasmic reticulum membrane]

1706. diglyceride (1-18:0, 2-18:1) transport, ER membrane-Golgi membrane
   diglyceride (1-18:0, 2-18:1) [endoplasmic reticulum membrane] -> diglyceride (1-18:0, 2-18:1) [Golgi membrane]

1707. diglyceride (1-18:0, 2-18:1) [endoplasmic reticulum membrane] SLIME rxn
   diglyceride (1-18:0, 2-18:1) [endoplasmic reticulum membrane] -> 0.623014 diglyceride backbone [endoplasmic reticulum membrane] + 0.284483 C18:0 chain [cytoplasm] + 0.282467 C18:1 chain [cytoplasm]
   Note: NOTES: pseudo-reaction part of the SLIMEr formalism (PR #112); units in mg/gDWh

1708. diglyceride (1-18:0, 2-18:1) transport, cytoplasm-ER membrane (reversible)
   diglyceride (1-18:0, 2-18:1) [endoplasmic reticulum membrane] -> diglyceride (1-18:0, 2-18:1) [cytoplasm]

1709. diglyceride (1-18:0, 2-18:1) transport, cytoplasm-ER membrane
   diglyceride (1-18:0, 2-18:1) [cytoplasm] -> diglyceride (1-18:0, 2-18:1) [endoplasmic reticulum membrane]

1710. diglyceride (1-18:0, 2-18:1) transport, cytoplasm-lipid particle
   diglyceride (1-18:0, 2-18:1) [cytoplasm] -> diglyceride (1-18:0, 2-18:1) [lipid particle]

1711. diglyceride (1-18:0, 2-18:1) transport, cytoplasm-lipid particle (reversible)
   diglyceride (1-18:0, 2-18:1) [lipid particle] -> diglyceride (1-18:0, 2-18:1) [cytoplasm]

1712. diglyceride (1-18:0, 2-18:1) transport, nucleus-cytoplasm (reversible)
   diglyceride (1-18:0, 2-18:1) [cytoplasm] -> diglyceride (1-18:0, 2-18:1) [nucleus]

1713. diglyceride (1-18:0, 2-18:1) transport, nucleus-cytoplasm
   diglyceride (1-18:0, 2-18:1) [nucleus] -> diglyceride (1-18:0, 2-18:1) [cytoplasm]

1714. inositolphosphotransferase (PI (1-18:1, 2-18:1) MIPC-A (C24)) (No1)
   mannosylinositol phosphorylceramide A (C24) [Golgi] + 1-phosphatidyl-1D-myo-inositol (1-18:1, 2-18:1) [Golgi membrane] + 2.8144e-07 prot_P38954 [cytoplasm] -> inositol phosphomannosylinositol phosphoceramide A (C24) [Golgi] + diglyceride (1-18:1, 2-18:1) [Golgi membrane]
   Genes: IPT1

1715. diglyceride (1-18:1, 2-18:1) transport, ER membrane-Golgi membrane (reversible)
   diglyceride (1-18:1, 2-18:1) [Golgi membrane] -> diglyceride (1-18:1, 2-18:1) [endoplasmic reticulum membrane]

1716. diglyceride (1-18:1, 2-18:1) transport, ER membrane-Golgi membrane
   diglyceride (1-18:1, 2-18:1) [endoplasmic reticulum membrane] -> diglyceride (1-18:1, 2-18:1) [Golgi membrane]

1717. diglyceride (1-18:1, 2-18:1) [endoplasmic reticulum membrane] SLIME rxn
   diglyceride (1-18:1, 2-18:1) [endoplasmic reticulum membrane] -> 0.620998 diglyceride backbone [endoplasmic reticulum membrane] + 0.564934 C18:1 chain [cytoplasm]
   Note: NOTES: pseudo-reaction part of the SLIMEr formalism (PR #112); units in mg/gDWh

1718. diglyceride (1-18:1, 2-18:1) transport, cytoplasm-ER membrane (reversible)
   diglyceride (1-18:1, 2-18:1) [endoplasmic reticulum membrane] -> diglyceride (1-18:1, 2-18:1) [cytoplasm]

1719. diglyceride (1-18:1, 2-18:1) transport, cytoplasm-ER membrane
   diglyceride (1-18:1, 2-18:1) [cytoplasm] -> diglyceride (1-18:1, 2-18:1) [endoplasmic reticulum membrane]

1720. diglyceride (1-18:1, 2-18:1) transport, cytoplasm-lipid particle
   diglyceride (1-18:1, 2-18:1) [cytoplasm] -> diglyceride (1-18:1, 2-18:1) [lipid particle]

1721. diglyceride (1-18:1, 2-18:1) transport, cytoplasm-lipid particle (reversible)
   diglyceride (1-18:1, 2-18:1) [lipid particle] -> diglyceride (1-18:1, 2-18:1) [cytoplasm]

1722. diglyceride (1-18:1, 2-18:1) transport, nucleus-cytoplasm (reversible)
   diglyceride (1-18:1, 2-18:1) [cytoplasm] -> diglyceride (1-18:1, 2-18:1) [nucleus]

1723. diglyceride (1-18:1, 2-18:1) transport, nucleus-cytoplasm
   diglyceride (1-18:1, 2-18:1) [nucleus] -> diglyceride (1-18:1, 2-18:1) [cytoplasm]

1724. MIPC synthase (No2)
   pmet_r_0747 [Golgi] + 3.9179e-06 prot_P35206 [cytoplasm] + 3.9179e-06 prot_P33300 [cytoplasm] -> GDP [Golgi] + H+ [Golgi] + mannosylinositol phosphorylceramide A (C24) [Golgi]
   Genes: CSG2 and SUR1

1725. MIPC synthase (arm)
   GDP-alpha-D-mannose + inositol-P-ceramide A (C26) -> pmet_r_0748  (Golgi)
   Genes: (CSG2 and CSH1) or (CSG2 and SUR1)

1726. MIPC synthase (No1)
   0.0029869 prot_P35206 [cytoplasm] + 0.0029869 prot_P38287 [cytoplasm] + pmet_r_0748 [Golgi] -> GDP [Golgi] + H+ [Golgi] + mannosylinositol phosphorylceramide A (C26) [Golgi]
   Genes: CSG2 and CSH1

1727. mannosylinositol phosphorylceramide A (C26) [Golgi] SLIME rxn
   mannosylinositol phosphorylceramide A (C26) [Golgi] -> 1.08446 mannosylinositol phosphorylceramide backbone [Golgi] + 0.284483 C18:0 chain [cytoplasm] + 0.396698 C26:0 chain [cytoplasm]
   Note: NOTES: pseudo-reaction part of the SLIMEr formalism (PR #112); units in mg/gDWh

1728. MIPC transport
   mannosylinositol phosphorylceramide A (C26) [Golgi] -> mannosylinositol phosphorylceramide A (C26) [endoplasmic reticulum]

1729. MIPC transport (reversible)
   mannosylinositol phosphorylceramide A (C26) [endoplasmic reticulum] -> mannosylinositol phosphorylceramide A (C26) [Golgi]

1730. inositolphosphotransferase (PI (1-16:0, 2-16:1) MIPC-A (C26)) (No1)
   mannosylinositol phosphorylceramide A (C26) [Golgi] + 1-phosphatidyl-1D-myo-inositol (1-16:0, 2-16:1) [Golgi membrane] + 2.8144e-07 prot_P38954 [cytoplasm] -> inositol phosphomannosylinositol phosphoceramide A (C26) [Golgi] + diglyceride (1-16:0, 2-16:1) [Golgi membrane]
   Genes: IPT1

1731. inositol phosphomannosylinositol phosphoceramide A (C26) [Golgi] SLIME rxn
   inositol phosphomannosylinositol phosphoceramide A (C26) [Golgi] -> 1.32658 inositol phosphomannosylinositol phosphoceramide backbone [Golgi] + 0.284483 C18:0 chain [cytoplasm] + 0.396698 C26:0 chain [cytoplasm]
   Note: NOTES: pseudo-reaction part of the SLIMEr formalism (PR #112); units in mg/gDWh

1732. M(IP)2C transport
   inositol phosphomannosylinositol phosphoceramide A (C26) [Golgi] -> inositol phosphomannosylinositol phosphoceramide A (C26) [endoplasmic reticulum]

1733. M(IP)2C transport (reversible)
   inositol phosphomannosylinositol phosphoceramide A (C26) [endoplasmic reticulum] -> inositol phosphomannosylinositol phosphoceramide A (C26) [Golgi]

1734. inositolphosphotransferase (PI (1-16:1, 2-16:1) MIPC-A (C26)) (No1)
   mannosylinositol phosphorylceramide A (C26) [Golgi] + 1-phosphatidyl-1D-myo-inositol (1-16:1, 2-16:1) [Golgi membrane] + 2.8144e-07 prot_P38954 [cytoplasm] -> inositol phosphomannosylinositol phosphoceramide A (C26) [Golgi] + diglyceride (1-16:1, 2-16:1) [Golgi membrane]
   Genes: IPT1

1735. inositolphosphotransferase (PI (1-18:0, 2-16:1) MIPC-A (C26)) (No1)
   mannosylinositol phosphorylceramide A (C26) [Golgi] + 1-phosphatidyl-1D-myo-inositol (1-18:0, 2-16:1) [Golgi membrane] + 2.8144e-07 prot_P38954 [cytoplasm] -> inositol phosphomannosylinositol phosphoceramide A (C26) [Golgi] + diglyceride (1-18:0, 2-16:1) [Golgi membrane]
   Genes: IPT1

1736. inositolphosphotransferase (PI (1-18:1, 2-16:1) MIPC-A (C26)) (No1)
   mannosylinositol phosphorylceramide A (C26) [Golgi] + 1-phosphatidyl-1D-myo-inositol (1-18:1, 2-16:1) [Golgi membrane] + 2.8144e-07 prot_P38954 [cytoplasm] -> inositol phosphomannosylinositol phosphoceramide A (C26) [Golgi] + diglyceride (1-18:1, 2-16:1) [Golgi membrane]
   Genes: IPT1

1737. inositolphosphotransferase (PI (1-16:0, 2-18:1) MIPC-A (C26)) (No1)
   mannosylinositol phosphorylceramide A (C26) [Golgi] + 1-phosphatidyl-1D-myo-inositol (1-16:0, 2-18:1) [Golgi membrane] + 2.8144e-07 prot_P38954 [cytoplasm] -> inositol phosphomannosylinositol phosphoceramide A (C26) [Golgi] + diglyceride (1-16:0, 2-18:1) [Golgi membrane]
   Genes: IPT1

1738. inositolphosphotransferase (PI (1-16:1, 2-18:1) MIPC-A (C26)) (No1)
   mannosylinositol phosphorylceramide A (C26) [Golgi] + 1-phosphatidyl-1D-myo-inositol (1-16:1, 2-18:1) [Golgi membrane] + 2.8144e-07 prot_P38954 [cytoplasm] -> inositol phosphomannosylinositol phosphoceramide A (C26) [Golgi] + diglyceride (1-16:1, 2-18:1) [Golgi membrane]
   Genes: IPT1

1739. inositolphosphotransferase (PI (1-18:0, 2-18:1) MIPC-A (C26)) (No1)
   mannosylinositol phosphorylceramide A (C26) [Golgi] + 1-phosphatidyl-1D-myo-inositol (1-18:0, 2-18:1) [Golgi membrane] + 2.8144e-07 prot_P38954 [cytoplasm] -> inositol phosphomannosylinositol phosphoceramide A (C26) [Golgi] + diglyceride (1-18:0, 2-18:1) [Golgi membrane]
   Genes: IPT1

1740. inositolphosphotransferase (PI (1-18:1, 2-18:1) MIPC-A (C26)) (No1)
   mannosylinositol phosphorylceramide A (C26) [Golgi] + 1-phosphatidyl-1D-myo-inositol (1-18:1, 2-18:1) [Golgi membrane] + 2.8144e-07 prot_P38954 [cytoplasm] -> inositol phosphomannosylinositol phosphoceramide A (C26) [Golgi] + diglyceride (1-18:1, 2-18:1) [Golgi membrane]
   Genes: IPT1

1741. MIPC synthase (No2)
   3.9179e-06 prot_P35206 [cytoplasm] + 3.9179e-06 prot_P33300 [cytoplasm] + pmet_r_0748 [Golgi] -> GDP [Golgi] + H+ [Golgi] + mannosylinositol phosphorylceramide A (C26) [Golgi]
   Genes: CSG2 and SUR1

1742. MIPC synthase (arm)
   GDP-alpha-D-mannose + inositol-P-ceramide B' (C24) -> pmet_r_0749  (Golgi)
   Genes: (CSG2 and CSH1) or (CSG2 and SUR1)

1743. MIPC synthase (No1)
   0.0029869 prot_P35206 [cytoplasm] + 0.0029869 prot_P38287 [cytoplasm] + pmet_r_0749 [Golgi] -> GDP [Golgi] + H+ [Golgi] + mannosylinositol phosphorylceramide B' (C24) [Golgi]
   Genes: CSG2 and CSH1

1744. mannosylinositol phosphorylceramide B' (C24) [Golgi] SLIME rxn
   mannosylinositol phosphorylceramide B' (C24) [Golgi] -> 1.07241 mannosylinositol phosphorylceramide backbone [Golgi] + 0.284483 C18:0 chain [cytoplasm] + 0.368644 C24:0 chain [cytoplasm]
   Note: NOTES: pseudo-reaction part of the SLIMEr formalism (PR #112); units in mg/gDWh

1745. MIPC transport
   mannosylinositol phosphorylceramide B' (C24) [Golgi] -> mannosylinositol phosphorylceramide B' (C24) [endoplasmic reticulum]

1746. MIPC transport (reversible)
   mannosylinositol phosphorylceramide B' (C24) [endoplasmic reticulum] -> mannosylinositol phosphorylceramide B' (C24) [Golgi]

1747. inositolphosphotransferase (PI (1-16:0, 2-16:1) MIPC-B' (C24)) (No1)
   mannosylinositol phosphorylceramide B' (C24) [Golgi] + 1-phosphatidyl-1D-myo-inositol (1-16:0, 2-16:1) [Golgi membrane] + 2.8144e-07 prot_P38954 [cytoplasm] -> inositol phosphomannosylinositol phosphoceramide B' (C24) [Golgi] + diglyceride (1-16:0, 2-16:1) [Golgi membrane]
   Genes: IPT1

1748. inositol phosphomannosylinositol phosphoceramide B' (C24) [Golgi] SLIME rxn
   inositol phosphomannosylinositol phosphoceramide B' (C24) [Golgi] -> 1.31453 inositol phosphomannosylinositol phosphoceramide backbone [Golgi] + 0.284483 C18:0 chain [cytoplasm] + 0.368644 C24:0 chain [cytoplasm]
   Note: NOTES: pseudo-reaction part of the SLIMEr formalism (PR #112); units in mg/gDWh

1749. M(IP)2C transport
   inositol phosphomannosylinositol phosphoceramide B' (C24) [Golgi] -> inositol phosphomannosylinositol phosphoceramide B' (C24) [endoplasmic reticulum]

1750. M(IP)2C transport (reversible)
   inositol phosphomannosylinositol phosphoceramide B' (C24) [endoplasmic reticulum] -> inositol phosphomannosylinositol phosphoceramide B' (C24) [Golgi]

1751. inositolphosphotransferase (PI (1-16:1, 2-16:1) MIPC-B' (C24)) (No1)
   mannosylinositol phosphorylceramide B' (C24) [Golgi] + 1-phosphatidyl-1D-myo-inositol (1-16:1, 2-16:1) [Golgi membrane] + 2.8144e-07 prot_P38954 [cytoplasm] -> inositol phosphomannosylinositol phosphoceramide B' (C24) [Golgi] + diglyceride (1-16:1, 2-16:1) [Golgi membrane]
   Genes: IPT1

1752. inositolphosphotransferase (PI (1-18:0, 2-16:1) MIPC-B' (C24)) (No1)
   mannosylinositol phosphorylceramide B' (C24) [Golgi] + 1-phosphatidyl-1D-myo-inositol (1-18:0, 2-16:1) [Golgi membrane] + 2.8144e-07 prot_P38954 [cytoplasm] -> inositol phosphomannosylinositol phosphoceramide B' (C24) [Golgi] + diglyceride (1-18:0, 2-16:1) [Golgi membrane]
   Genes: IPT1

1753. inositolphosphotransferase (PI (1-18:1, 2-16:1) MIPC-B' (C24)) (No1)
   mannosylinositol phosphorylceramide B' (C24) [Golgi] + 1-phosphatidyl-1D-myo-inositol (1-18:1, 2-16:1) [Golgi membrane] + 2.8144e-07 prot_P38954 [cytoplasm] -> inositol phosphomannosylinositol phosphoceramide B' (C24) [Golgi] + diglyceride (1-18:1, 2-16:1) [Golgi membrane]
   Genes: IPT1

1754. inositolphosphotransferase (PI (1-16:0, 2-18:1) MIPC-B' (C24)) (No1)
   mannosylinositol phosphorylceramide B' (C24) [Golgi] + 1-phosphatidyl-1D-myo-inositol (1-16:0, 2-18:1) [Golgi membrane] + 2.8144e-07 prot_P38954 [cytoplasm] -> inositol phosphomannosylinositol phosphoceramide B' (C24) [Golgi] + diglyceride (1-16:0, 2-18:1) [Golgi membrane]
   Genes: IPT1

1755. inositolphosphotransferase (PI (1-16:1, 2-18:1) MIPC-B' (C24)) (No1)
   mannosylinositol phosphorylceramide B' (C24) [Golgi] + 1-phosphatidyl-1D-myo-inositol (1-16:1, 2-18:1) [Golgi membrane] + 2.8144e-07 prot_P38954 [cytoplasm] -> inositol phosphomannosylinositol phosphoceramide B' (C24) [Golgi] + diglyceride (1-16:1, 2-18:1) [Golgi membrane]
   Genes: IPT1

1756. inositolphosphotransferase (PI (1-18:0, 2-18:1) MIPC-B' (C24)) (No1)
   mannosylinositol phosphorylceramide B' (C24) [Golgi] + 1-phosphatidyl-1D-myo-inositol (1-18:0, 2-18:1) [Golgi membrane] + 2.8144e-07 prot_P38954 [cytoplasm] -> inositol phosphomannosylinositol phosphoceramide B' (C24) [Golgi] + diglyceride (1-18:0, 2-18:1) [Golgi membrane]
   Genes: IPT1

1757. inositolphosphotransferase (PI (1-18:1, 2-18:1) MIPC-B' (C24)) (No1)
   mannosylinositol phosphorylceramide B' (C24) [Golgi] + 1-phosphatidyl-1D-myo-inositol (1-18:1, 2-18:1) [Golgi membrane] + 2.8144e-07 prot_P38954 [cytoplasm] -> inositol phosphomannosylinositol phosphoceramide B' (C24) [Golgi] + diglyceride (1-18:1, 2-18:1) [Golgi membrane]
   Genes: IPT1

1758. MIPC synthase (No2)
   3.9179e-06 prot_P35206 [cytoplasm] + 3.9179e-06 prot_P33300 [cytoplasm] + pmet_r_0749 [Golgi] -> GDP [Golgi] + H+ [Golgi] + mannosylinositol phosphorylceramide B' (C24) [Golgi]
   Genes: CSG2 and SUR1

1759. MIPC synthase (arm)
   GDP-alpha-D-mannose + inositol-P-ceramide B' (C26) -> pmet_r_0750  (Golgi)
   Genes: (CSG2 and CSH1) or (CSG2 and SUR1)

1760. MIPC synthase (No1)
   0.0029869 prot_P35206 [cytoplasm] + 0.0029869 prot_P38287 [cytoplasm] + pmet_r_0750 [Golgi] -> GDP [Golgi] + H+ [Golgi] + mannosylinositol phosphorylceramide B' (C26) [Golgi]
   Genes: CSG2 and CSH1

1761. mannosylinositol phosphorylceramide B' (C26) [Golgi] SLIME rxn
   mannosylinositol phosphorylceramide B' (C26) [Golgi] -> 1.10046 mannosylinositol phosphorylceramide backbone [Golgi] + 0.284483 C18:0 chain [cytoplasm] + 0.396698 C26:0 chain [cytoplasm]
   Note: NOTES: pseudo-reaction part of the SLIMEr formalism (PR #112); units in mg/gDWh

1762. MIPC transport
   mannosylinositol phosphorylceramide B' (C26) [Golgi] -> mannosylinositol phosphorylceramide B' (C26) [endoplasmic reticulum]

1763. MIPC transport (reversible)
   mannosylinositol phosphorylceramide B' (C26) [endoplasmic reticulum] -> mannosylinositol phosphorylceramide B' (C26) [Golgi]

1764. inositolphosphotransferase (PI (1-16:0, 2-16:1) MIPC-B' (C26)) (No1)
   mannosylinositol phosphorylceramide B' (C26) [Golgi] + 1-phosphatidyl-1D-myo-inositol (1-16:0, 2-16:1) [Golgi membrane] + 2.8144e-07 prot_P38954 [cytoplasm] -> inositol phosphomannosylinositol phosphoceramide B' (C26) [Golgi] + diglyceride (1-16:0, 2-16:1) [Golgi membrane]
   Genes: IPT1

1765. inositol phosphomannosylinositol phosphoceramide B' (C26) [Golgi] SLIME rxn
   inositol phosphomannosylinositol phosphoceramide B' (C26) [Golgi] -> 1.34258 inositol phosphomannosylinositol phosphoceramide backbone [Golgi] + 0.284483 C18:0 chain [cytoplasm] + 0.396698 C26:0 chain [cytoplasm]
   Note: NOTES: pseudo-reaction part of the SLIMEr formalism (PR #112); units in mg/gDWh

1766. M(IP)2C transport
   inositol phosphomannosylinositol phosphoceramide B' (C26) [Golgi] -> inositol phosphomannosylinositol phosphoceramide B' (C26) [endoplasmic reticulum]

1767. M(IP)2C transport (reversible)
   inositol phosphomannosylinositol phosphoceramide B' (C26) [endoplasmic reticulum] -> inositol phosphomannosylinositol phosphoceramide B' (C26) [Golgi]

1768. inositolphosphotransferase (PI (1-16:1, 2-16:1) MIPC-B' (C26)) (No1)
   mannosylinositol phosphorylceramide B' (C26) [Golgi] + 1-phosphatidyl-1D-myo-inositol (1-16:1, 2-16:1) [Golgi membrane] + 2.8144e-07 prot_P38954 [cytoplasm] -> inositol phosphomannosylinositol phosphoceramide B' (C26) [Golgi] + diglyceride (1-16:1, 2-16:1) [Golgi membrane]
   Genes: IPT1

1769. inositolphosphotransferase (PI (1-18:0, 2-16:1) MIPC-B' (C26)) (No1)
   mannosylinositol phosphorylceramide B' (C26) [Golgi] + 1-phosphatidyl-1D-myo-inositol (1-18:0, 2-16:1) [Golgi membrane] + 2.8144e-07 prot_P38954 [cytoplasm] -> inositol phosphomannosylinositol phosphoceramide B' (C26) [Golgi] + diglyceride (1-18:0, 2-16:1) [Golgi membrane]
   Genes: IPT1

1770. inositolphosphotransferase (PI (1-18:1, 2-16:1) MIPC-B' (C26)) (No1)
   mannosylinositol phosphorylceramide B' (C26) [Golgi] + 1-phosphatidyl-1D-myo-inositol (1-18:1, 2-16:1) [Golgi membrane] + 2.8144e-07 prot_P38954 [cytoplasm] -> inositol phosphomannosylinositol phosphoceramide B' (C26) [Golgi] + diglyceride (1-18:1, 2-16:1) [Golgi membrane]
   Genes: IPT1

1771. inositolphosphotransferase (PI (1-16:0, 2-18:1) MIPC-B' (C26)) (No1)
   mannosylinositol phosphorylceramide B' (C26) [Golgi] + 1-phosphatidyl-1D-myo-inositol (1-16:0, 2-18:1) [Golgi membrane] + 2.8144e-07 prot_P38954 [cytoplasm] -> inositol phosphomannosylinositol phosphoceramide B' (C26) [Golgi] + diglyceride (1-16:0, 2-18:1) [Golgi membrane]
   Genes: IPT1

1772. inositolphosphotransferase (PI (1-16:1, 2-18:1) MIPC-B' (C26)) (No1)
   mannosylinositol phosphorylceramide B' (C26) [Golgi] + 1-phosphatidyl-1D-myo-inositol (1-16:1, 2-18:1) [Golgi membrane] + 2.8144e-07 prot_P38954 [cytoplasm] -> inositol phosphomannosylinositol phosphoceramide B' (C26) [Golgi] + diglyceride (1-16:1, 2-18:1) [Golgi membrane]
   Genes: IPT1

1773. inositolphosphotransferase (PI (1-18:0, 2-18:1) MIPC-B' (C26)) (No1)
   mannosylinositol phosphorylceramide B' (C26) [Golgi] + 1-phosphatidyl-1D-myo-inositol (1-18:0, 2-18:1) [Golgi membrane] + 2.8144e-07 prot_P38954 [cytoplasm] -> inositol phosphomannosylinositol phosphoceramide B' (C26) [Golgi] + diglyceride (1-18:0, 2-18:1) [Golgi membrane]
   Genes: IPT1

1774. inositolphosphotransferase (PI (1-18:1, 2-18:1) MIPC-B' (C26)) (No1)
   mannosylinositol phosphorylceramide B' (C26) [Golgi] + 1-phosphatidyl-1D-myo-inositol (1-18:1, 2-18:1) [Golgi membrane] + 2.8144e-07 prot_P38954 [cytoplasm] -> inositol phosphomannosylinositol phosphoceramide B' (C26) [Golgi] + diglyceride (1-18:1, 2-18:1) [Golgi membrane]
   Genes: IPT1

1775. MIPC synthase (No2)
   3.9179e-06 prot_P35206 [cytoplasm] + 3.9179e-06 prot_P33300 [cytoplasm] + pmet_r_0750 [Golgi] -> GDP [Golgi] + H+ [Golgi] + mannosylinositol phosphorylceramide B' (C26) [Golgi]
   Genes: CSG2 and SUR1

1776. MIPC synthase (arm)
   GDP-alpha-D-mannose + inositol-P-ceramide B (C24) -> pmet_r_0751  (Golgi)
   Genes: (CSG2 and CSH1) or (CSG2 and SUR1)

1777. MIPC synthase (No1)
   0.0029869 prot_P35206 [cytoplasm] + 0.0029869 prot_P38287 [cytoplasm] + pmet_r_0751 [Golgi] -> GDP [Golgi] + H+ [Golgi] + mannosylinositol phosphorylceramide B (C24) [Golgi]
   Genes: CSG2 and CSH1

1778. mannosylinositol phosphorylceramide B (C24) [Golgi] SLIME rxn
   mannosylinositol phosphorylceramide B (C24) [Golgi] -> 1.07241 mannosylinositol phosphorylceramide backbone [Golgi] + 0.284483 C18:0 chain [cytoplasm] + 0.368644 C24:0 chain [cytoplasm]
   Note: NOTES: pseudo-reaction part of the SLIMEr formalism (PR #112); units in mg/gDWh

1779. MIPC transport
   mannosylinositol phosphorylceramide B (C24) [Golgi] -> mannosylinositol phosphorylceramide B (C24) [endoplasmic reticulum]

1780. MIPC transport (reversible)
   mannosylinositol phosphorylceramide B (C24) [endoplasmic reticulum] -> mannosylinositol phosphorylceramide B (C24) [Golgi]

1781. inositolphosphotransferase (PI (1-16:0, 2-16:1) MIPC-B (C24)) (No1)
   mannosylinositol phosphorylceramide B (C24) [Golgi] + 1-phosphatidyl-1D-myo-inositol (1-16:0, 2-16:1) [Golgi membrane] + 2.8144e-07 prot_P38954 [cytoplasm] -> inositol phosphomannosylinositol phosphoceramide B (C24) [Golgi] + diglyceride (1-16:0, 2-16:1) [Golgi membrane]
   Genes: IPT1

1782. inositol phosphomannosylinositol phosphoceramide B (C24) [Golgi] SLIME rxn
   inositol phosphomannosylinositol phosphoceramide B (C24) [Golgi] -> 1.31453 inositol phosphomannosylinositol phosphoceramide backbone [Golgi] + 0.284483 C18:0 chain [cytoplasm] + 0.368644 C24:0 chain [cytoplasm]
   Note: NOTES: pseudo-reaction part of the SLIMEr formalism (PR #112); units in mg/gDWh

1783. M(IP)2C transport
   inositol phosphomannosylinositol phosphoceramide B (C24) [Golgi] -> inositol phosphomannosylinositol phosphoceramide B (C24) [endoplasmic reticulum]

1784. M(IP)2C transport (reversible)
   inositol phosphomannosylinositol phosphoceramide B (C24) [endoplasmic reticulum] -> inositol phosphomannosylinositol phosphoceramide B (C24) [Golgi]

1785. inositolphosphotransferase (PI (1-16:1, 2-16:1) MIPC-B (C24)) (No1)
   mannosylinositol phosphorylceramide B (C24) [Golgi] + 1-phosphatidyl-1D-myo-inositol (1-16:1, 2-16:1) [Golgi membrane] + 2.8144e-07 prot_P38954 [cytoplasm] -> inositol phosphomannosylinositol phosphoceramide B (C24) [Golgi] + diglyceride (1-16:1, 2-16:1) [Golgi membrane]
   Genes: IPT1

1786. inositolphosphotransferase (PI (1-18:0, 2-16:1) MIPC-B (C24)) (No1)
   mannosylinositol phosphorylceramide B (C24) [Golgi] + 1-phosphatidyl-1D-myo-inositol (1-18:0, 2-16:1) [Golgi membrane] + 2.8144e-07 prot_P38954 [cytoplasm] -> inositol phosphomannosylinositol phosphoceramide B (C24) [Golgi] + diglyceride (1-18:0, 2-16:1) [Golgi membrane]
   Genes: IPT1

1787. inositolphosphotransferase (PI (1-18:1, 2-16:1) MIPC-B (C24)) (No1)
   mannosylinositol phosphorylceramide B (C24) [Golgi] + 1-phosphatidyl-1D-myo-inositol (1-18:1, 2-16:1) [Golgi membrane] + 2.8144e-07 prot_P38954 [cytoplasm] -> inositol phosphomannosylinositol phosphoceramide B (C24) [Golgi] + diglyceride (1-18:1, 2-16:1) [Golgi membrane]
   Genes: IPT1

1788. inositolphosphotransferase (PI (1-16:0, 2-18:1) MIPC-B (C24)) (No1)
   mannosylinositol phosphorylceramide B (C24) [Golgi] + 1-phosphatidyl-1D-myo-inositol (1-16:0, 2-18:1) [Golgi membrane] + 2.8144e-07 prot_P38954 [cytoplasm] -> inositol phosphomannosylinositol phosphoceramide B (C24) [Golgi] + diglyceride (1-16:0, 2-18:1) [Golgi membrane]
   Genes: IPT1

1789. inositolphosphotransferase (PI (1-16:1, 2-18:1) MIPC-B (C24)) (No1)
   mannosylinositol phosphorylceramide B (C24) [Golgi] + 1-phosphatidyl-1D-myo-inositol (1-16:1, 2-18:1) [Golgi membrane] + 2.8144e-07 prot_P38954 [cytoplasm] -> inositol phosphomannosylinositol phosphoceramide B (C24) [Golgi] + diglyceride (1-16:1, 2-18:1) [Golgi membrane]
   Genes: IPT1

1790. inositolphosphotransferase (PI (1-18:0, 2-18:1) MIPC-B (C24)) (No1)
   mannosylinositol phosphorylceramide B (C24) [Golgi] + 1-phosphatidyl-1D-myo-inositol (1-18:0, 2-18:1) [Golgi membrane] + 2.8144e-07 prot_P38954 [cytoplasm] -> inositol phosphomannosylinositol phosphoceramide B (C24) [Golgi] + diglyceride (1-18:0, 2-18:1) [Golgi membrane]
   Genes: IPT1

1791. inositolphosphotransferase (PI (1-18:1, 2-18:1) MIPC-B (C24)) (No1)
   mannosylinositol phosphorylceramide B (C24) [Golgi] + 1-phosphatidyl-1D-myo-inositol (1-18:1, 2-18:1) [Golgi membrane] + 2.8144e-07 prot_P38954 [cytoplasm] -> inositol phosphomannosylinositol phosphoceramide B (C24) [Golgi] + diglyceride (1-18:1, 2-18:1) [Golgi membrane]
   Genes: IPT1

1792. MIPC synthase (No2)
   3.9179e-06 prot_P35206 [cytoplasm] + 3.9179e-06 prot_P33300 [cytoplasm] + pmet_r_0751 [Golgi] -> GDP [Golgi] + H+ [Golgi] + mannosylinositol phosphorylceramide B (C24) [Golgi]
   Genes: CSG2 and SUR1

1793. MIPC synthase (arm)
   GDP-alpha-D-mannose + inositol-P-ceramide B (C26) -> pmet_r_0752  (Golgi)
   Genes: (CSG2 and CSH1) or (CSG2 and SUR1)

1794. MIPC synthase (No1)
   0.0029869 prot_P35206 [cytoplasm] + 0.0029869 prot_P38287 [cytoplasm] + pmet_r_0752 [Golgi] -> GDP [Golgi] + H+ [Golgi] + mannosylinositol phosphorylceramide B (C26) [Golgi]
   Genes: CSG2 and CSH1

1795. mannosylinositol phosphorylceramide B (C26) [Golgi] SLIME rxn
   mannosylinositol phosphorylceramide B (C26) [Golgi] -> 1.10046 mannosylinositol phosphorylceramide backbone [Golgi] + 0.284483 C18:0 chain [cytoplasm] + 0.396698 C26:0 chain [cytoplasm]
   Note: NOTES: pseudo-reaction part of the SLIMEr formalism (PR #112); units in mg/gDWh

1796. MIPC transport
   mannosylinositol phosphorylceramide B (C26) [Golgi] -> mannosylinositol phosphorylceramide B (C26) [endoplasmic reticulum]

1797. MIPC transport (reversible)
   mannosylinositol phosphorylceramide B (C26) [endoplasmic reticulum] -> mannosylinositol phosphorylceramide B (C26) [Golgi]

1798. inositolphosphotransferase (PI (1-16:0, 2-16:1) MIPC-B (C26)) (No1)
   mannosylinositol phosphorylceramide B (C26) [Golgi] + 1-phosphatidyl-1D-myo-inositol (1-16:0, 2-16:1) [Golgi membrane] + 2.8144e-07 prot_P38954 [cytoplasm] -> inositol phosphomannosylinositol phosphoceramide B (C26) [Golgi] + diglyceride (1-16:0, 2-16:1) [Golgi membrane]
   Genes: IPT1

1799. inositol phosphomannosylinositol phosphoceramide B (C26) [Golgi] SLIME rxn
   inositol phosphomannosylinositol phosphoceramide B (C26) [Golgi] -> 1.34258 inositol phosphomannosylinositol phosphoceramide backbone [Golgi] + 0.284483 C18:0 chain [cytoplasm] + 0.396698 C26:0 chain [cytoplasm]
   Note: NOTES: pseudo-reaction part of the SLIMEr formalism (PR #112); units in mg/gDWh

1800. M(IP)2C transport
   inositol phosphomannosylinositol phosphoceramide B (C26) [Golgi] -> inositol phosphomannosylinositol phosphoceramide B (C26) [endoplasmic reticulum]

1801. M(IP)2C transport (reversible)
   inositol phosphomannosylinositol phosphoceramide B (C26) [endoplasmic reticulum] -> inositol phosphomannosylinositol phosphoceramide B (C26) [Golgi]

1802. inositolphosphotransferase (PI (1-16:1, 2-16:1) MIPC-B (C26)) (No1)
   mannosylinositol phosphorylceramide B (C26) [Golgi] + 1-phosphatidyl-1D-myo-inositol (1-16:1, 2-16:1) [Golgi membrane] + 2.8144e-07 prot_P38954 [cytoplasm] -> inositol phosphomannosylinositol phosphoceramide B (C26) [Golgi] + diglyceride (1-16:1, 2-16:1) [Golgi membrane]
   Genes: IPT1

1803. inositolphosphotransferase (PI (1-18:0, 2-16:1) MIPC-B (C26)) (No1)
   mannosylinositol phosphorylceramide B (C26) [Golgi] + 1-phosphatidyl-1D-myo-inositol (1-18:0, 2-16:1) [Golgi membrane] + 2.8144e-07 prot_P38954 [cytoplasm] -> inositol phosphomannosylinositol phosphoceramide B (C26) [Golgi] + diglyceride (1-18:0, 2-16:1) [Golgi membrane]
   Genes: IPT1